Type I diabetes mellitus - Sarcophilus harrisii (Tasmanian devil)
KEGG pathway shr04940
Organism: Sarcophilus harrisii (Tasmanian devil) (Eukaryotes > Animals > Mammals > other Metatheria)
Genes are placed on KEGG's reference pathway by orthology. The organism may not use every step.
Class: Human Diseases > Endocrine and metabolic disease

Type I diabetes mellitus is a disease that results from autoimmune destruction of the insulin-producing beta-cells. Certain beta-cell proteins act as autoantigens after being processed by antigen-presenting cell (APC), such as macrophages and dendritic cells, and presented in a complex with MHC-II molecules on the surface of the APC. Then immunogenic signals from APC activate CD4+ T cells, predominantly of the Th1 subset. Antigen-activated Th1 cells produce IL-2 and IFNgamma. They activate macrophages and cytotoxic CD8+ T cells, and these effector cells may kill islet beta-cells by one or both of two types of mechanisms: (1) direct interactions of antigen-specific cytotoxic T cells with a beta-cell autoantigen-MHC-I complex on the beta-cell, and (2) non-specific inflammatory mediators, such as free radicals/oxidants and cytokines (IL-1, TNFalpha, TNFbeta, IFNgamma). Type I diabetes is a polygenic disease. One of the principle determining genetic factors in diabetes incidence is the inheritance of mutant MHC-II alleles. Another plausible candidate gene is the insulin gene.

## Interactions and regulation (reference wiring, genes placed by orthology)
CD80/CD86 activates CD28.
FASLG activates FAS.

## Genes
GAD2 (100920746): glutamate decarboxylase 2 [K01580; EC 4.1.1.15]
GAD1 (100927760): glutamate decarboxylase 1 [K01580; EC 4.1.1.15]
PTPRN (100914377): receptor-type tyrosine-protein phosphatase-like N isoform X1 [K07817; EC 3.1.3.48]
PTPRN2 (100927364): receptor-type tyrosine-protein phosphatase N2 [K07817; EC 3.1.3.48]
CPE (111721570): carboxypeptidase E [K01294; EC 3.4.17.10]
HSPD1 (100917239): 60 kDa heat shock protein, mitochondrial isoform X2 [K04077; EC 5.6.1.7]
ICA1 (100932900): LOW QUALITY PROTEIN: islet cell autoantigen 1 [K19863]
100918485: H-2 class II histocompatibility antigen, E-D beta chain isoform X2 [K06752]
100918744: H-2 class II histocompatibility antigen, E-S beta chain [K06752]
100922474: DLA class II histocompatibility antigen, DR-1 beta chain [K06752]
100923003: HLA class II histocompatibility antigen, DR alpha chain [K06752]
100925533: HLA class II histocompatibility antigen, DM beta chain [K06752]
100925801: HLA class II histocompatibility antigen, DM alpha chain isoform X2 [K06752]
100930980: rano class II histocompatibility antigen, A beta chain isoform X1 [K06752]
CD80 (105749825): T-lymphocyte activation antigen CD80 [K05412]
CD86 (100926378): T-lymphocyte activation antigen CD86 [K05413]
CD28 (100921336): T-cell-specific surface glycoprotein CD28 [K06470]
IL12A (100914201): interleukin-12 subunit alpha [K05406]
IL12B (100932486): interleukin-12 subunit beta [K05425]
100935068: uncharacterized LOC100935068 precursor [K05429]
IFNG (105750683): interferon gamma [K04687]
SAHAI-01 (100913535): class I histocompatibility antigen, Gogo-OKO alpha chain-like precursor [K06751]
SAHAI-12 (100919863): HLA class I histocompatibility antigen, A-69 alpha chain-like [K06751]
100926320: DLA class I histocompatibility antigen, A9/A9 alpha chain [K06751]
100927947: class I histocompatibility antigen, Gogo-OKO alpha chain [K06751]
100928906: class I histocompatibility antigen, Gogo-OKO alpha chain [K06751]
100931105: hereditary hemochromatosis protein-like isoform X1 [K06751]
105749122: major histocompatibility complex class I-related gene protein-like [K06751]
105749124: zinc-alpha-2-glycoprotein [K06751]
105749194: zinc-alpha-2-glycoprotein [K06751]
105749195: major histocompatibility complex class I-related gene protein-like [K06751]
105749196: class I histocompatibility antigen, F10 alpha chain [K06751]
105749197: LOW QUALITY PROTEIN: zinc-alpha-2-glycoprotein-like [K06751]
105750614: class I histocompatibility antigen, Gogo-OKO alpha chain isoform X1 [K06751]
FASLG (100919776): tumor necrosis factor ligand superfamily member 6 isoform X1 [K04389]
FAS (105749219): tumor necrosis factor receptor superfamily member 6 [K04390]
PRF1 (100919278): perforin-1 [K07818]
100913913: granzyme B(G,H)-like [K01353; EC 3.4.21.79]
100920867: granzyme B [K01353; EC 3.4.21.79]
116421564: granzyme B(G,H)-like [K01353; EC 3.4.21.79]
LTA (100921616): lymphotoxin-alpha [K05468]
TNF (100921875): tumor necrosis factor [K03156]
IL1A (105749132): interleukin-1 alpha [K04383]
IL1B (100922350): interleukin-1 beta [K04519]
